Cytoskeleton organisation > microfilament network > actin organisation > regulator protein (SCAB)
Arabidopsis thaliana, MapMan bin assignment (PLAZA 5.0)

Identifier: 20.2.3.1
Parent bin: Cytoskeleton organisation > microfilament network > actin organisation

Genes assigned to this bin (3):
- AT3G56480 (myosin heavy chain-like protein)
- AT2G40820 (stomatal closure actin-binding-like protein)
- SCAB1 (plectin-like protein)
